Organism: Punica granatum
Source: MapMan bin assignment (PLAZA 5.0)

Genes assigned to this bin (1):
- PGR119G0273

MapMan bin: Cell cycle organisation > DNA replication > maturation > DNA ligase (LIG1)
Identifier: 13.2.4.3
Parent bin: Cell cycle organisation > DNA replication > maturation
